Organism: Arabidopsis lyrata
Source: PlantRegMap (part 1 of 2)
Method: promoter scan with the factor's binding motif, no further support

Genes with the motif in their promoter (3964):
490675, 922252, 907030, 347584, 930707, 937643, 948851, 471559, 479923, 948107, 324943, 948510, 928899, 932750, 907515, 934439, 491441, 898727, 491183, 482579, 334713, 490167, 477939, 937021, 940181,
938557, 338204, 934323, 322531, 934463, 941016, 481360, 906220, 320709, 472405, 482935, 491646, 340056, 936152, 951752, 487714, 482172, 494196, 913614, 892021, 915935, 356968, 475977, 891750, 936038,
472338, 473553, 476167, 488286, 915788, 916411, 479415, 491407, 929393, 480126, 896580, 489304, 932848, 486612, 924024, 889875, 939718, 478695, 479802, 495421, 349241, 935420, 936730, 480491, 482879,
354999, 470937, 925035, 486111, 328954, 919535, 496196, 342698, 483476, 473442, 941803, 479673, 934807, 473146, 492919, 495722, 486522, 922232, 329070, 492887, 479417, 483410, 479220, 898783, 933351,
321906, 474723, 319913, 906449, 887372, 496923, 488408, 491913, 473144, 952484, 931351, 934672, 941590, 357882, 931733, 491604, 481073, 939381, 497027, 943598, 472735, 472022, 472262, 897463, 480197,
943458, 487299, 495807, 476109, 325857, 486748, 945111, 486593, 487889, 894461, 347129, 937947, 491553, 496862, 471134, 477093, 495451, 497006, 930507, 944630, 348107, 937125, 923270, 934788, 913770,
483447, 478645, 477149, 494366, 483214, 475650, 936463, 920270, 315228, 911261, 332081, 320100, 476028, 487077, 349657, 318572, 928723, 495963, 485960, 494429, 893806, 471269, 924010, 487225, 928483,
483599, 483326, 337636, 318409, 489379, 951818, 919369, 471744, 933308, 490642, 931392, 480100, 492484, 903441, 494397, 488464, 492472, 938648, 930642, 474703, 485067, 914383, 318446, 490270, 481556,
915416, 494010, 343169, 328460, 474553, 344590, 946622, 484688, 486155, 906968, 488188, 493070, 942775, 484877, 329150, 494309, 920818, 932958, 927617, 946606, 924422, 918673, 490936, 480558, 932709,
923954, 895963, 321011, 473657, 925508, 942982, 931277, 951288, 491156, 488346, 476654, 922129, 923038, 479663, 494249, 945598, 919270, 472088, 934956, 916552, 936652, 473277, 951352, 935481, 947275,
914803, 495908, 491573, 919481, 476111, 930217, 493301, 925309, 338902, 921751, 472635, 492111, 474746, 476307, 938469, 935240, 928903, 896755, 933494, 938193, 471880, 937974, 938755, 916277, 949571,
935776, 934126, 489001, 485079, 926838, 887541, 476954, 316902, 355742, 488554, 333124, 927017, 488189, 935974, 483908, 929280, 487167, 491676, 888917, 497255, 486431, 917886, 925684, 486614, 925212,
933688, 481779, 920215, 330043, 911762, 470457, 494453, 322480, 492783, 495072, 480740, 478219, 937948, 892126, 487448, 497279, 476358, 943042, 946012, 471970, 931870, 887320, 490659, 923797, 352555,
489211, 939270, 895813, 470852, 898261, 482284, 913410, 477923, 907415, 353505, 475283, 941254, 352843, 925882, 479638, 318457, 487256, 932574, 480799, 903019, 927721, 494824, 496763, 946460, 923615,
928978, 932963, 351629, 917658, 485055, 475010, 335959, 487710, 951243, 344826, 476896, 333720, 896256, 479366, 476413, 896008, 476752, 323049, 495355, 487479, 947066, 478960, 908380, 899984, 891996,
328213, 484253, 904675, 334440, 491041, 891581, 345623, 471558, 358961, 496470, 950090, 329573, 494156, 318392, 938107, 923839, 903923, 478986, 487268, 329616, 475686, 494438, 481065, 483259, 481323,
949808, 945906, 901619, 946730, 312752, 934930, 942216, 314132, 470572, 479055, 496320, 478145, 942983, 475101, 475589, 472263, 474342, 333701, 487428, 899811, 931676, 890395, 900011, 935743, 928670,
345628, 942291, 934539, 479012, 919852, 490004, 939798, 935200, 321523, 475454, 921199, 484335, 905065, 475940, 481586, 320520, 494966, 333664, 482653, 945606, 944616, 313028, 475717, 923418, 940780,
488920, 487581, 934940, 470420, 950014, 944074, 336359, 491928, 337099, 899968, 482683, 945240, 489689, 924373, 923796, 915744, 487247, 488247, 903051, 312968, 893757, 344393, 483677, 473930, 479818,
951839, 947767, 895014, 475745, 916220, 494436, 317721, 923702, 944795, 488852, 951000, 492522, 484671, 487289, 936713, 930633, 495600, 320708, 495562, 478808, 496456, 487695, 489460, 934125, 914883,
340760, 941471, 494761, 493140, 478650, 494999, 491190, 948999, 890243, 485317, 323817, 489075, 481400, 487610, 351540, 908702, 917192, 494881, 891008, 943335, 470251, 346476, 474675, 311315, 924835,
944450, 943595, 480911, 477526, 923701, 937995, 318936, 330382, 491471, 339776, 931233, 491654, 903098, 922161, 484186, 934637, 329423, 343446, 931371, 944232, 945488, 359357, 895038, 947354, 484746,
471969, 480678, 952437, 486245, 934677, 943016, 492397, 475798, 482183, 919013, 475074, 906238, 486804, 904167, 486048, 925322, 359313, 492915, 349990, 471418, 488746, 937551, 478522, 483987, 897477,
490058, 495973, 331771, 910703, 931750, 333513, 492480, 903949, 904201, 473453, 891121, 496810, 917110, 917793, 888054, 488087, 346505, 485662, 945757, 359318, 943433, 949083, 493074, 482971, 490084,
897300, 471927, 919181, 897115, 490180, 483921, 475803, 473059, 470558, 486409, 491574, 323132, 931631, 470318, 489189, 484564, 908919, 897146, 951503, 932561, 472324, 332918, 326001, 911407, 480339,
922928, 945292, 470398, 919017, 910861, 909816, 488225, 887772, 476011, 929227, 491169, 312565, 907546, 484824, 483163, 484593, 919422, 491981, 474348, 475144, 946933, 931702, 314476, 328649, 887298,
945132, 924914, 481220, 928734, 497243, 479703, 907577, 474719, 478332, 932166, 494619, 887593, 932978, 485352, 321816, 494275, 483539, 910034, 481963, 947841, 904884, 943295, 486601, 477265, 944149,
490475, 492075, 924281, 906204, 479444, 943403, 496108, 934396, 471680, 950484, 950372, 907912, 477983, 899675, 347758, 482423, 333398, 487372, 314496, 316534, 470821, 943368, 945448, 921353, 919105,
927581, 349013, 482049, 921258, 473821, 476937, 474334, 925248, 926787, 910926, 490556, 340899, 896073, 933860, 925403, 485004, 496596, 482479, 945747, 481721, 925884, 919287, 482498, 938682, 941550,
935736, 493181, 952048, 336890, 495112, 937663, 324562, 951779, 495292, 333364, 918304, 914550, 918780, 473858, 495066, 486722, 946267, 944138, 494280, 477603, 894792, 941394, 481114, 931454, 925144,
323016, 921354, 892981, 934194, 928106, 939093, 482126, 475360, 482846, 329378, 932803, 921583, 483649, 912828, 471548, 475706, 312467, 926488, 944205, 483704, 900434, 950672, 949324, 932794, 493108,
933950, 481739, 922286, 923447, 496970, 490678, 490927, 478998, 921505, 485532, 950392, 898777, 487386, 485463, 915355, 326244, 945003, 491480, 343288, 470488, 471246, 932941, 928422, 470539, 334015,
346172, 329621, 496094, 496913, 942089, 919349, 338829, 942891, 926489, 487404, 472021, 495379, 489910, 484955, 930397, 914626, 479421, 480460, 939687, 484101, 944303, 492695, 937413, 931379, 480817,
926093, 496771, 947423, 313543, 490284, 487399, 906575, 911578, 329490, 483935, 471276, 928923, 943337, 481413, 940570, 314948, 927992, 471699, 471392, 489028, 906541, 476454, 313019, 887549, 489366,
926719, 472154, 934499, 941623, 488289, 918941, 950977, 349656, 490762, 485222, 932440, 913593, 496109, 480866, 921735, 478315, 359324, 472541, 359535, 489276, 484087, 352619, 944375, 479140, 496973,
938326, 933547, 931500, 897391, 939838, 494964, 923290, 483158, 919192, 487985, 349284, 341389, 937729, 929316, 895208, 898918, 894468, 470571, 474163, 479304, 940540, 946614, 491233, 918805, 897712,
486870, 486657, 478355, 927452, 900563, 339481, 914958, 486521, 326063, 346472, 494258, 471557, 323063, 491623, 311338, 483568, 328130, 492153, 929694, 944170, 346041, 481106, 327467, 476427, 495095,
915136, 485341, 895489, 900876, 488160, 479291, 477703, 939095, 911676, 341017, 923125, 344104, 483725, 491865, 940796, 470095, 909252, 480962, 895898, 928294, 472331, 471331, 485541, 471474, 481489,
943461, 948871, 479309, 927077, 348440, 908871, 486299, 489199, 482157, 941862, 487868, 920616, 318077, 913528, 489173, 494779, 915600, 489407, 913610, 493513, 934352, 481569, 910664, 483498, 935681,
887977, 483175, 475997, 488075, 489895, 931476, 472247, 924343, 491730, 478218, 950891, 473645, 915342, 478823, 481119, 332565, 920058, 344669, 477791, 928781, 320488, 939868, 480419, 477941, 488743,
928265, 909050, 472419, 947437, 927954, 481378, 919361, 907857, 495060, 947666, 341414, 485614, 489325, 891791, 320107, 923104, 494257, 931339, 900923, 488900, 948334, 470999, 480662, 913606, 495799,
925471, 900118, 337498, 318028, 893107, 895389, 476761, 492683, 496502, 915612, 919222, 475527, 905337, 493311, 470987, 335032, 319804, 924376, 496327, 487913, 950898, 926484, 899970, 470417, 495954,
470953, 926907, 482474, 481044, 482645, 937166, 470760, 937829, 472902, 890597, 473234, 322682, 941059, 929420, 921658, 476701, 479047, 495054, 945828, 944949, 475479, 486781, 478601, 328625, 491583,
900071, 483120, 490282, 920198, 918984, 497410, 487617, 478984, 496768, 896836, 355453, 940520, 890933, 482664, 890262, 923376, 948899, 888092, 921385, 477288, 488177, 487757, 482195, 478125, 475526,
493415, 932479, 488850, 950376, 491714, 331653, 479849, 487171, 936968, 477185, 480688, 496643, 932232, 911938, 948206, 935651, 482509, 476789, 474270, 487502, 478451, 935110, 921783, 931226, 325049,
475269, 947063, 941256, 941655, 337098, 474812, 494794, 482291, 952534, 945773, 488016, 933703, 484399, 937567, 486833, 473512, 938886, 925461, 925610, 493004, 892739, 929716, 470094, 919693, 934049,
946493, 475982, 951204, 318329, 496561, 485226, 887358, 947625, 331828, 942455, 314363, 496942, 931241, 940484, 488079, 907175, 920672, 896908, 951486, 928879, 917424, 475131, 924368, 484617, 333380,
492949, 916898, 933639, 476056, 497526, 920739, 897351, 934258, 343566, 924017, 487217, 492496, 942579, 889167, 927379, 490292, 495021, 887595, 950116, 922984, 952677, 898394, 339978, 483733, 887721,
944007, 496464, 895999, 497493, 485379, 356702, 939611, 927870, 473072, 474446, 477739, 944040, 474468, 894546, 920646, 916914, 903917, 485133, 489657, 918217, 897842, 926590, 922544, 919306, 925867,
936878, 496780, 476362, 475964, 470092, 477051, 899881, 490685, 932851, 324175, 932049, 931421, 936169, 476982, 916065, 936422, 497299, 478448, 481074, 477790, 949481, 480590, 942073, 496515, 478539,
943314, 471960, 930828, 473420, 941170, 470513, 477223, 473872, 476651, 902116, 475553, 319536, 900228, 329677, 474613, 479603, 923952, 476949, 482309, 358759, 495751, 477942, 358896, 941835, 355876,
487338, 949209, 903132, 477045, 494590, 470552, 950512, 928727, 476943, 476723, 470544, 483200, 937424, 493825, 929832, 937018, 894246, 323127, 934692, 891774, 934673, 496304, 915034, 471582, 931582,
930529, 917379, 898366, 952161, 472400, 920595, 485149, 934453, 471761, 488163, 937412, 923016, 922138, 951139, 473164, 324615, 941839, 326666, 472106, 904936, 936395, 887507, 479449, 483606, 927786,
483055, 482625, 913174, 921997, 345499, 909859, 943772, 932414, 320744, 471173, 927083, 479191, 493374, 497161, 901845, 945101, 477114, 330245, 470564, 492561, 488887, 481668, 931517, 927326, 922448,
901565, 480233, 944109, 921508, 947562, 488725, 344420, 944496, 897446, 929488, 898513, 473384, 926990, 493837, 471412, 492303, 482952, 477785, 916259, 491155, 472939, 920737, 473172, 942419, 916765,
896243, 908078, 933734, 939299, 919230, 479516, 933017, 920887, 485587, 314227, 497185, 948090, 945357, 480573, 895347, 921129, 489110, 338323, 904497, 473363, 314795, 951549, 484797, 943986, 490462,
907106, 912378, 470983, 492203, 322132, 315689, 495230, 899069, 473597, 479118, 926223, 488222, 470351, 928996, 319179, 888153, 950278, 476340, 899919, 487203, 493616, 482286, 907234, 482294, 926363,
482845, 927338, 495433, 493225, 919356, 898505, 323007, 889430, 330738, 496056, 322924, 490419, 493689, 350922, 325170, 340509, 485028, 479423, 944073, 479402, 471244, 948327, 937499, 483759, 944722,
485680, 491969, 951897, 485571, 493066, 473675, 920308, 938262, 940081, 494853, 320214, 477036, 490289, 893620, 481593, 487654, 493948, 929912, 492333, 328593, 326056, 324085, 490928, 318095, 945273,
930200, 493113, 478964, 944477, 920636, 487158, 478742, 938264, 334678, 936207, 471087, 479770, 490426, 901298, 487383, 952555, 892980, 940214, 473644, 908901, 475152, 488229, 489384, 496641, 330612,
909874, 488382, 925636, 487613, 329610, 917047, 475432, 483408, 950692, 493464, 919150, 359063, 479629, 934220, 342068, 482466, 483330, 952640, 937812, 920490, 930271, 473550, 350216, 478533, 916823,
913433, 471021, 345747, 497021, 488468, 892891, 489736, 935722, 888198, 894037, 935522, 483441, 339769, 321593, 919385, 487443, 322168, 485404, 931047, 474285, 932977, 327611, 491825, 936984, 495150,
337389, 945928, 943904, 478644, 940537, 935500, 933561, 945737, 319309, 487555, 471923, 893233, 476541, 491300, 949890, 892011, 471477, 946314, 477249, 488039, 894396, 342855, 483948, 946578, 493575,
496221, 914276, 907595, 479931, 496665, 927503, 475858, 470137, 888200, 477137, 924950, 941761, 484449, 902678, 330513, 474008, 495285, 484854, 908653, 485860, 900106, 896230, 490398, 492220, 474106,
935645, 472536, 943168, 487274, 491547, 476882, 475032, 477298, 324161, 491675, 931790, 925850, 943541, 485206, 355656, 917681, 918666, 470615, 482072, 935988, 946375, 481052, 918728, 314992, 327088,
493697, 492432, 477180, 934580, 474368, 487669, 486320, 947781, 932396, 946366, 494488, 909524, 474415, 941690, 935494, 492235, 470732, 894757, 473883, 497269, 928740, 930029, 935524, 486542, 493792,
473338, 935227, 492399, 318931, 484510, 486180, 910175, 346618, 332687, 937466, 921044, 482472, 944602, 918735, 930681, 487481, 946699, 355242, 918148, 934205, 490815, 488942, 940565, 472750, 899434,
947760, 919131, 481540, 932265, 911060, 946047, 486415, 919108, 472225, 311880, 481075, 925862, 485074, 314421, 916667, 491000, 482550, 325654, 342622, 326211, 327420, 474541, 494422, 478784, 951840,
489025, 331280, 320377, 929441, 484907, 480865, 897001, 473379, 899891, 472299, 473398, 921221, 323014, 938858, 949088, 474060, 944324, 476499, 479107, 900665, 472215, 894951, 947473, 478997, 945081,
949097, 478460, 480918, 484020, 478776, 896629, 932741, 359596, 357284, 473862, 939108, 471607, 495766, 895990, 948675, 316170, 478395, 943442, 947636, 942994, 918933, 486418, 495494, 484214, 891755,
315436, 489985, 473468, 311334, 934455, 923882, 319460, 913301, 932393, 919903, 343537, 312807, 948218, 471237, 938054, 952015, 487079, 488082, 482713, 947389, 337546, 925138, 342141, 914578, 946735,
483435, 940489, 491495, 906767, 937867, 474420, 476060, 477497, 890236, 942367, 906113, 477089, 342455, 926547, 496338, 950804, 494798, 324009, 470409, 925515, 915254, 476021, 336489, 952614, 487108,
923419, 478478, 477902, 942705, 908907, 471071, 915616, 950061, 472376, 926029, 478773, 932496, 486795, 935178, 494931, 477548, 910212, 892951, 484001, 940858, 493629, 489003, 946484, 496562, 471028,
486596, 484952, 494424, 471022, 488635, 488123, 936960, 943348, 471708, 470975, 925635, 487556, 904058, 480099, 923366, 328440, 481405, 332511, 344097, 947330, 925577, 929107, 357481, 338203, 314878,
337380, 936547, 494592, 472599, 888540, 928320, 909412, 493006, 950597, 936194, 917969, 470494, 922251, 492580, 919860, 470961, 315116, 937238, 495688, 946520, 945679, 489496, 495247, 485139, 478978,
480192, 925796, 482131, 888459, 328051, 951891, 496336, 494776, 931833, 475219, 337731, 496497, 934090, 937630, 484979, 331156, 481013, 334683, 473654, 478740, 911231, 474322, 933702, 495985, 494985,
483698, 482238, 478626, 329238, 914147, 950815, 937016, 949048, 930355, 899850, 939877, 350029, 926027, 944499, 922983, 937524, 893702, 920669, 496307, 951496, 900248, 939408, 922825, 915338, 486999,
495031, 488629, 938167, 490963, 889852, 480350, 935251, 929492, 490940, 476043, 483730, 942580, 935287, 895136, 894753, 899011, 946970, 496480, 471019, 470932, 944994, 952511, 491983, 948369, 319814,
337192, 497547, 485165, 320567, 472458, 893726, 476161, 930239, 926310, 918918, 922876, 473465, 473749, 328880, 890235, 473137, 488508, 925510, 937473, 489375, 470333, 475854, 930451, 492391, 353351,
471748, 945614, 940882, 481926, 936648, 894322, 481806, 476644, 937932, 478009, 492568, 490540, 937029, 939248, 948632, 475009, 910368, 936941, 939405, 898576, 479229, 488223, 322953, 488323, 487478

Regulon: 921948 targets
